Protein biosynthesis > translation initiation > mRNA loading > RNA-cap-binding factor (4EHP)
Medicago truncatula, MapMan bin assignment (PLAZA 5.0)

Identifier: 17.4.2.6
Parent bin: Protein biosynthesis > translation initiation > mRNA loading

Genes assigned to this bin (1):
- Medtr6g029230
